A KEGG organism pathway
Organism: Solanum tuberosum (potato) (Eukaryotes > Plants > Eudicots > Nightshade family)
Derived from the reference map by orthology, which does not show that the pathway is active here.

## Reaction sequence 1 (genes listed for only part of it)
1) GTP => Formamidopyrimidine nucleoside triphosphate. GTP + H2O <=> Formamidopyrimidine nucleoside triphosphate (R00428, EC 3.5.4.16). Catalysed by GTP cyclohydrolase IA: 102591811.
2) Formamidopyrimidine nucleoside triphosphate => 2,5-Diaminopyrimidine nucleoside triphosphate. Formamidopyrimidine nucleoside triphosphate + H2O <=> 2,5-Diaminopyrimidine nucleoside triphosphate + Formate (R05046, EC 3.5.4.16). Catalysed by GTP cyclohydrolase IA: 102591811.
3) 2,5-Diaminopyrimidine nucleoside triphosphate <=> 2,5-Diamino-6-(5'-triphosphoryl-3',4'-trihydroxy-2'-oxopentyl)-amino-4-oxopyrimidine (R05048, EC 3.5.4.16). Catalysed by GTP cyclohydrolase IA: 102591811.
4) 2,5-Diamino-6-(5'-triphosphoryl-3',4'-trihydroxy-2'-oxopentyl)-amino-4-oxopyrimidine => 7,8-Dihydroneopterin 3'-triphosphate. 7,8-Dihydroneopterin 3'-triphosphate + H2O <=> 2,5-Diamino-6-(5'-triphosphoryl-3',4'-trihydroxy-2'-oxopentyl)-amino-4-oxopyrimidine (R04639, EC 3.5.4.16). Catalysed by GTP cyclohydrolase IA: 102591811.
5) 7,8-Dihydroneopterin 3'-triphosphate => Dihydroneopterin phosphate. Reaction R04638. No gene is listed for this step.
6) Dihydroneopterin phosphate => 7,8-Dihydroneopterin. Reaction R04621. No gene is listed for this step.
Alternative to steps 5-6: 7,8-Dihydroneopterin 3'-triphosphate => 7,8-Dihydroneopterin. 7,8-Dihydroneopterin 3'-triphosphate + 3 H2O <=> 7,8-Dihydroneopterin + 3 Orthophosphate (R04620, EC 3.1.3.1). Catalysed by alkaline phosphatase D: 102582148.
7) 7,8-Dihydroneopterin => 6-(Hydroxymethyl)-7,8-dihydropterin. 7,8-Dihydroneopterin <=> Glycolaldehyde + 6-(Hydroxymethyl)-7,8-dihydropterin (R03504, EC 4.1.2.25). Catalysed by 7,8-dihydroneopterin aldolase/epimerase/oxygenase: 102604418, 102601865.
8) 6-(Hydroxymethyl)-7,8-dihydropterin => 6-Hydroxymethyl-7,8-dihydropterin diphosphate. ATP + 6-(Hydroxymethyl)-7,8-dihydropterin <=> AMP + 6-Hydroxymethyl-7,8-dihydropterin diphosphate (R03503, EC 2.7.6.3). Catalysed by 2-amino-4-hydroxy-6-hydroxymethyldihydropteridine diphosphokinase / dihydropteroate synthase: 102589661.
9) From the product of step 7: 6-(Hydroxymethyl)-7,8-dihydropterin => Dihydropteroate. 6-(Hydroxymethyl)-7,8-dihydropterin + 4-Aminobenzoate <=> Dihydropteroate + H2O (R03066, EC 2.5.1.15). Catalysed by 2-amino-4-hydroxy-6-hydroxymethyldihydropteridine diphosphokinase / dihydropteroate synthase: 102589661.
10) From the product of step 8: 6-Hydroxymethyl-7,8-dihydropterin diphosphate => Dihydropteroate. 6-Hydroxymethyl-7,8-dihydropterin diphosphate + 4-Aminobenzoate <=> Diphosphate + Dihydropteroate (R03067, EC 2.5.1.15). Catalysed by 2-amino-4-hydroxy-6-hydroxymethyldihydropteridine diphosphokinase / dihydropteroate synthase: 102589661.
11) Dihydropteroate => Dihydrofolate. ATP + Dihydropteroate + L-Glutamate <=> ADP + Orthophosphate + Dihydrofolate (R02237, EC 6.3.2.12, 6.3.2.17). Catalysed by folylpolyglutamate synthase: 102593380, 102599413; dihydrofolate synthase: 102603442.
12) Dihydrofolate <=> Tetrahydrofolate. Tetrahydrofolate + NAD+ <=> Dihydrofolate + NADH + H+ (R00936, EC 1.5.1.3). Catalysed by dihydrofolate reductase / thymidylate synthase: 102593228. Alternatively: Tetrahydrofolate + NADP+ <=> Dihydrofolate + NADPH + H+ (R00939, EC 1.5.1.3). Catalysed by dihydrofolate reductase / thymidylate synthase: 102593228.

## Reaction sequence 2
1) GTP => (8S)-3',8-Cyclo-7,8-dihydroguanosine 5'-triphosphate. GTP + S-Adenosyl-L-methionine + Reduced acceptor <=> (8S)-3',8-Cyclo-7,8-dihydroguanosine 5'-triphosphate + 5'-Deoxyadenosine + L-Methionine + Acceptor (R09394, EC 4.1.99.22). Catalysed by GTP 3',8-cyclase: 102595047.
2) (8S)-3',8-Cyclo-7,8-dihydroguanosine 5'-triphosphate => Precursor Z. (8S)-3',8-Cyclo-7,8-dihydroguanosine 5'-triphosphate + H2O <=> Precursor Z + Diphosphate (R11372, EC 4.6.1.17). Catalysed by cyclic pyranopterin monophosphate synthase: 102601362.
3) Precursor Z => Molybdopterin. Precursor Z + 2 Thiocarboxy-[sulfur-carrier protein] <=> Molybdopterin + 2 Sulfur-carrier protein (R09395, EC 2.8.1.12). Catalysed by molybdopterin synthase catalytic subunit: 102591732.
4) Molybdopterin => Adenylated molybdopterin. ATP + Molybdopterin <=> Diphosphate + Adenylated molybdopterin (R09726, EC 2.7.7.75). Catalysed by gephyrin: 102599886.
5) Adenylated molybdopterin => Molybdoenzyme molybdenum cofactor. Adenylated molybdopterin + Molybdate <=> Molybdoenzyme molybdenum cofactor + AMP + H2O (R09735, EC 2.10.1.1). Catalysed by gephyrin: 102599886.

## Further reactions
GTP => 2,5-Diamino-6-(5-phospho-D-ribosylamino)pyrimidin-4(3H)-one. GTP + 4 H2O <=> Formate + 2,5-Diamino-6-(5-phospho-D-ribosylamino)pyrimidin-4(3H)-one + 2 Orthophosphate (R00425, EC 3.5.4.25). Catalysed by 3,4-dihydroxy 2-butanone 4-phosphate synthase / GTP cyclohydrolase II: 102586687, 102585508, 102600595.
7,8-Dihydroneopterin => 7,8-Dihydroxanthopterin. 7,8-Dihydroneopterin + Oxygen <=> 7,8-Dihydroxanthopterin + Formate + Glycolaldehyde (R11037, EC 1.13.11.81). Catalysed by 7,8-dihydroneopterin aldolase/epimerase/oxygenase: 102604418, 102601865.
7,8-Dihydroneopterin <=> 7,8-Dihydromonapterin (R11073, EC 5.1.99.8). Catalysed by 7,8-dihydroneopterin aldolase/epimerase/oxygenase: 102604418, 102601865.
Dihydrofolate <=> Folate. Dihydrofolate + NAD+ <=> Folate + NADH + H+ (R02235, EC 1.5.1.3). Catalysed by dihydrofolate reductase / thymidylate synthase: 102593228.
Folate => Tetrahydrofolate. Tetrahydrofolate + 2 NAD+ <=> Folate + 2 NADH + 2 H+ (R00937, EC 1.5.1.3). Catalysed by dihydrofolate reductase / thymidylate synthase: 102593228.
Tetrahydrofolate <=> THF-L-glutamate. ATP + Tetrahydrofolate + L-Glutamate <=> ADP + Orthophosphate + THF-L-glutamate (R00942, EC 6.3.2.17). Catalysed by folylpolyglutamate synthase: 102593380, 102599413.
Folate => Tetrahydrofolate. Tetrahydrofolate + 2 NADP+ <=> Folate + 2 NADPH + 2 H+ (R00940, EC 1.5.1.3). Catalysed by dihydrofolate reductase / thymidylate synthase: 102593228.
Dihydrofolate <=> Folate. Dihydrofolate + NADP+ <=> Folate + NADPH + H+ (R02236, EC 1.5.1.3). Catalysed by dihydrofolate reductase / thymidylate synthase: 102593228.
6-Pyruvoyltetrahydropterin => 6-Lactoyl-5,6,7,8-tetrahydropterin. 6-Lactoyl-5,6,7,8-tetrahydropterin + NADP+ <=> 6-Pyruvoyltetrahydropterin + NADPH + H+ (R04285, EC 1.1.1.184). Catalysed by carbonyl reductase 1: 102587809, 102604350, 102584474.
4a-Hydroxytetrahydrobiopterin => Dihydrobiopterin. 4a-Hydroxytetrahydrobiopterin <=> Dihydrobiopterin + H2O (R04734, EC 4.2.1.96). Catalysed by 4a-hydroxytetrahydrobiopterin dehydratase: 102602253, 102595361.
Sepiapterin => 7,8-Dihydrobiopterin. 7,8-Dihydrobiopterin + NADP+ <=> Sepiapterin + NADPH + H+ (R02975, EC 1.1.1.184). Catalysed by carbonyl reductase 1: 102587809, 102604350, 102584474.
Molybdoenzyme molybdenum cofactor => Thio-molybdenum cofactor. Molybdoenzyme molybdenum cofactor + L-Cysteine + Reduced acceptor + H+ <=> Thio-molybdenum cofactor + L-Alanine + H2O + Acceptor (R11583, EC 2.8.1.9). Catalysed by molybdenum cofactor sulfurtransferase: 102580056.
Chorismate => 4-Amino-4-deoxychorismate. Chorismate + L-Glutamine <=> 4-Amino-4-deoxychorismate + L-Glutamate (R01716, EC 2.6.1.85). Catalysed by para-aminobenzoate synthetase: 102586660.
4-Amino-4-deoxychorismate => 4-Aminobenzoate. 4-Amino-4-deoxychorismate <=> 4-Aminobenzoate + Pyruvate (R05553, EC 4.1.3.38). Catalysed by 4-amino-4-deoxychorismate lyase: 102587211, 102598500.
THF-polyglutamate <=> THF-polyglutamate. ATP + THF-polyglutamate(n) + L-Glutamate <=> ADP + Orthophosphate + THF-polyglutamate(n+1) (R04241, EC 6.3.2.17). Catalysed by folylpolyglutamate synthase: 102593380, 102599413.
THF-polyglutamate => Tetrahydrofolate. THF-polyglutamate + (n-1) H2O <=> Tetrahydrofolate + (n-1) L-Glutamate (R04242, EC 3.4.19.9). Catalysed by gamma-glutamyl hydrolase: 102584938, 102585261, 102581354.

The pathway described above: Folate biosynthesis - Solanum tuberosum (potato)
KEGG pathway sot00790
Class: Metabolism > Metabolism of cofactors and vitamins

## Modules complete in this genome
Tetrahydrofolate biosynthesis, GTP => THF (M00126)
Molybdenum cofactor biosynthesis, GTP => molybdenum cofactor (M00880)
